EMBL GEMs Azospirillum thiophilum BV S: Reactions with no subsystem
Organism: Azospirillum thiophilum BV S
17 reactions and 20 genes.

1. L-alanine dehydrogenase (ALAD_syn), EC 1.4.1.1
   H+ + NADH + Ammonium + Pyruvate => L-Alanine + H2O + NAD+  (cytosol)
   Genes: WP_045583513.1

2. Biomass reaction (Growth)
   0.000215957 10-Formyltetrahydrofolate + 0.497466 L-Alanine + 0.000215957 S-Adenosyl-L-methionine + 0.286451 L-Arginine + 0.233442 L-Asparagine + 0.233442 L-Aspartate + 52.4155 ATP + 0.00504062 Calcium + 0.00504062 Chloride + 0.000557809 CoA + 9.68419e-05 Co2+ + 0.129292 CTP + 0.000686609 Cu2+ + 0.0886878 L-Cysteine + 0.0253397 DATP + 0.0261638 DCTP + 0.0261638 DGTP + 0.0253397 DTTP + 0.000215957 FAD + 0.00650293 Fe2+ + 0.00756142 Fe3+ + 0.254849 L-Glutamine + 0.254849 L-Glutamate + 0.59329 Glycine + 0.208303 GTP + 47.0666 H2O + 0.0917461 L-Histidine + 0.281354 L-Isoleucine + 0.189029 Potassium + 0.436303 L-Leucine + 0.332324 L-Lysine + 0.148832 L-Methionine + 0.00840103 Magnesium + 0.000215957 5,10-Methylenetetrahydrofolate + 0.000669178 Mn2+ + 9.68419e-05 Menaquinol 8 + 0.00177318 NAD+ + 0.000432883 NADP+ + 0.179414 L-Phenylalanine + 0.214074 L-Proline + 0.000215957 Pyridoxal 5'-phosphate + 0.000215957 Riboflavin + 0.208977 L-Serine + 0.004201 Sulfate + 0.000215957 5,6,7,8-Tetrahydrofolate + 0.000215957 Thiamine diphosphate + 0.245675 L-Threonine + 0.0550478 L-Tryptophan + 0.133541 L-Tyrosine + 0.0968419 Undecaprenyl-diphospho-N-acetylmuramoyl-(N-acetylglucosamine)-L-ala-D-glu-meso-2,6-diaminopimeloyl-D-ala-D-ala + 0.139553 UTP + 0.409798 L-Valine + 0.000330231 Zinc => 52.2462 ADP + 52.2462 H+ + 52.242 Phosphate + 0.749462 Diphosphate  (cytosol)

3. Alcohol dehydrogenase (propanol) (ALCD3), EC 1.1.1.202
   NAD+ + 1-Propanol <=> H+ + NADH + Propanal  (cytosol)
   Genes: WP_045581747.1 or WP_052710245.1

4. Arsenate reductase (thioredoxin) (ASR2), EC 1.20.4.4
   Arsenate + Reduced thioredoxin => Arsenite + H2O + Oxidized thioredoxin  (cytosol)
   Genes: WP_045585966.1

5. 4 carboxymuconolactone decarboxylase (CMLDC), EC 4.1.1.44
   4-Carboxymuconolactone => CO2 + H+ + 5-Oxo-4,5-dihydrofuran-2-acetate  (cytosol)
   Genes: WP_045585940.1

6. 3 hydroxyacyl CoA dehydratase  3 hydroxydodecanoyl CoA (ECOAH5_2)
   (S)-3-Hydroxydodecanoyl-CoA <=> H2O + Trans Dodec 2 enoyl CoA  (cytosol)
   Genes: WP_045583173.1 or WP_045583568.1

7. Flavodoxin reductase (NADPH) (FLDR), EC 1.19.1.1, 1.19.1.
   H+ + NADPH + Flavodoxin (oxidized) - obsolete => NADP+ + Flavodoxin (reduced) - obsolete  (cytosol)
   Genes: WP_045580724.1 and WP_052710487.1

8. Glutaredoxin reductase (GRXR), EC 1.8.4.2
   Glutaredoxin (oxidized) + 2 Reduced glutathione => Glutaredoxin (reduced) + Oxidized glutathione  (cytosol)
   Genes: WP_045581450.1 or WP_045581878.1

9. SCYSSL (SCYSSL_1)
   2 Reduced glutathione + S-Sulfo-L-cysteine <=> L-Cysteine + Oxidized glutathione + H+ + Sulfite  (cytosol)

10. 3 hydroxyacyl CoA dehydrogenase  acetoacetyl CoA (HACD1_2)
   Acetoacetyl-CoA + H+ + NADH <=> NAD+ + S 3 Hydroxybutyryl CoA  (cytosol)
   Genes: WP_045585135.1 or WP_045586221.1

11. 3 hydroxyacyl CoA dehydratase  3 hydroxybutanoyl CoA (ECOAH1_2)
   S 3 Hydroxybutyryl CoA <=> Crotonoyl-CoA + H2O  (cytosol)
   Genes: WP_045583173.1 or WP_045583568.1

12. 3-ketoacyl-CoA thiolase (KAT2), EC 2.3.1.9
   3-Oxohexanoyl-CoA + CoA => Acetyl-CoA + Butanoyl-CoA  (cytosol)
   Genes: WP_045585713.1

13. Hydroxymethylglutaryl CoA synthase (ir) (HMGCOASi), EC 2.3.3.10
   Acetoacetyl-CoA + Acetyl-CoA + H2O => CoA + H+ + Hydroxymethylglutaryl CoA  (cytosol)

14. NADH oxidase (NOX), EC 1.6.3.3
   H+ + NADH + O2 => Hydrogen peroxide + NAD+  (cytosol)
   Genes: WP_045580912.1 and WP_045585584.1

15. Phosphoglycerate kinase (PGK_1)
   3-Phospho-D-glyceroyl phosphate + ADP <=> 3-Phospho-D-glycerate + ATP  (cytosol)
   Genes: WP_045581729.1

16. Phosphoglycerate mutase (PGM_1), EC 5.4.2.12
   3-Phospho-D-glycerate <=> D-Glycerate 2-phosphate  (cytosol)
   Genes: WP_045580895.1 or WP_045583746.1

17. Xylose isomerase (XYLI2i), EC 5.3.1.5
   D-Fructose => D-Glucose  (cytosol)
   Genes: WP_045585764.1

Genes: WP_045583513.1, WP_045581747.1, WP_052710245.1, WP_045585966.1, WP_045585940.1, WP_045583173.1, WP_045583568.1, WP_045580724.1, WP_052710487.1, WP_045581450.1, WP_045581878.1, WP_045585135.1, WP_045586221.1, WP_045585713.1, WP_045580912.1, WP_045585584.1, WP_045581729.1, WP_045580895.1, WP_045583746.1, WP_045585764.1